EMBL GEMs Mucilaginibacter paludis DSM 18603: Transport
Organism: Mucilaginibacter paludis DSM 18603
65 reactions and 44 genes.
The model file names no subsystems; reactions are grouped by the subsystem or pathway that their identifiers have in BiGG, VMH, KEGG or MetaCyc, so a group may be only a fragment of its pathway.

1. 2 Phosphoglycolate transport inout via proton symport (2PGLYCt6)
   H+ [extracellular space] + 2-Phosphoglycolate [extracellular space] <-> 2-Phosphoglycolate [cytosol] + H+ [cytosol]

2. 4 aminobenzoate extracellular to cytosol (ABZtex)
   4-Aminobenzoate [extracellular space] <-> 4-Aminobenzoate [cytosol]

3. Acetoin transport via ABC system (ACTNabc)
   ATP [cytosol] + H2O [cytosol] + R Acetoin [extracellular space] -> ADP [cytosol] + H+ [cytosol] + Phosphate [cytosol] + R Acetoin [cytosol]

4. Adenosine transport in via proton symport (ADNt2)
   Adenosine [extracellular space] + H+ [extracellular space] -> Adenosine [cytosol] + H+ [cytosol]
   Genes: WP_008510257.1

5. L-arabinose transport via proton symport (ARBt2r)
   L-Arabinose [extracellular space] + H+ [extracellular space] <-> L-Arabinose [cytosol] + H+ [cytosol]
   Genes: WP_008512577.1

6. Calcium efflux  via ABC system (CA2abc1), EC 3.6.3, 3.6.3.8
   ATP [cytosol] + Calcium [cytosol] + H2O [cytosol] -> ADP [cytosol] + H+ [cytosol] + Phosphate [cytosol] + Calcium [extracellular space]
   Genes: WP_008513233.1

7. Cadmium transport out via ABC system (CD2abc1), EC 3.6.3.46
   ATP [cytosol] + Cadmium [cytosol] + H2O [cytosol] -> ADP [cytosol] + H+ [cytosol] + Phosphate [cytosol] + Cadmium [extracellular space]
   Genes: WP_040627264.1

8. Cadminum transport out via antiport (CD2t4)
   Cadmium [cytosol] + H+ [extracellular space] + Potassium [extracellular space] -> H+ [cytosol] + Potassium [cytosol] + Cadmium [extracellular space]
   Genes: WP_008509425.1

9. Choline transport via ABC system (CHLabc)
   ATP [cytosol] + H2O [cytosol] + Choline [extracellular space] -> ADP [cytosol] + Choline [cytosol] + H+ [cytosol] + Phosphate [cytosol]
   Genes: WP_008506862.1 and WP_008506863.1

10. Citrate transport in via Ni complex (CITt12)
   Citrate [extracellular space] + H+ [extracellular space] + Nickel [extracellular space] -> Citrate [cytosol] + H+ [cytosol] + Nickel [cytosol]

11. Cobalt (Co+2) transport via diffusion (extracellular to cytoplasm) (COBALTt5)
   Co2+ [cytosol] <-> Co2+ [extracellular space]
   Genes: WP_008509680.1

12. L-carnitine transport via ABC system (CRNabc)
   ATP [cytosol] + H2O [cytosol] + L-Carnitine [extracellular space] -> ADP [cytosol] + L-Carnitine [cytosol] + H+ [cytosol] + Phosphate [cytosol]
   Genes: WP_008506862.1 and WP_008506863.1

13. Cytosine transport in via proton symport (CSNt2)
   Cytosine [extracellular space] + H+ [extracellular space] -> Cytosine [cytosol] + H+ [cytosol]

14. Copper export via ATPase (Cut1), EC 3.6.3.4
   ATP [cytosol] + Cu2+ [cytosol] + H2O [cytosol] -> ADP [cytosol] + H+ [cytosol] + Phosphate [cytosol] + Cu2+ [extracellular space]
   Genes: WP_008506220.1 or WP_008512562.1

15. Cytidine transport in via proton symport (CYTDt2)
   Cytidine [extracellular space] + H+ [extracellular space] -> Cytidine [cytosol] + H+ [cytosol]
   Genes: WP_008510257.1

16. Diacetyl transport out via proton antiport (DACTt3)
   H+ [extracellular space] + Diacetyl [cytosol] -> H+ [cytosol] + Diacetyl [extracellular space]

17. Dodecanoate transport via proton symport (DDCAt2pp)
   Dodecanoate (n-C12:0) [periplasm] + H+ [periplasm] -> Dodecanoate (n-C12:0) [cytosol] + H+ [cytosol]
   Genes: WP_008509601.1

18. Ethanolamine transport inout via proton symport (ETHAt6)
   Ethanolamine [extracellular space] + H+ [extracellular space] -> Ethanolamine [cytosol] + H+ [cytosol]
   Genes: WP_008511399.1

19. Iron (II) transport via ABC system (FE2abc)
   ATP [cytosol] + H2O [cytosol] + Fe2+ [extracellular space] -> ADP [cytosol] + Fe2+ [cytosol] + H+ [cytosol] + Phosphate [cytosol]
   Genes: WP_008507223.1 or WP_008509044.1 or (WP_008508501.1 and WP_083839347.1)

20. Iron (III) transport via ABC system (FE3abc), EC 3.6.3.30
   ATP [cytosol] + H2O [cytosol] + Fe3+ [extracellular space] -> ADP [cytosol] + Fe3+ [cytosol] + H+ [cytosol] + Phosphate [cytosol]
   Genes: WP_008508501.1 and WP_083839347.1

21. Fumarate reversible transport via symport (FUMt2r)
   Fumarate [extracellular space] + H+ [extracellular space] <-> Fumarate [cytosol] + H+ [cytosol]
   Genes: WP_008508979.1 or WP_008510084.1

22. D galactose transport in via proton symport (GALt2)
   D-Galactose [extracellular space] + H+ [extracellular space] -> D-Galactose [cytosol] + H+ [cytosol]
   Genes: WP_008510751.1 or WP_008510887.1 or WP_008512577.1

23. D-galacturonate transport via proton symport, reversible (GALURt2r)
   D-Galacturonate [extracellular space] + H+ [extracellular space] <-> D-Galacturonate [cytosol] + H+ [cytosol]
   Genes: WP_008508316.1

24. D-gluconate transport via proton symport, reversible (GLCNt2r)
   D-Gluconate [extracellular space] + H+ [extracellular space] <-> D-Gluconate [cytosol] + H+ [cytosol]
   Genes: WP_008503909.1 or WP_008504549.1

25. D-glucuronate transport via proton symport, reversible (GLCURt2r)
   D-Glucuronate [extracellular space] + H+ [extracellular space] <-> D-Glucuronate [cytosol] + H+ [cytosol]
   Genes: WP_008508316.1

26. Glucan transport via ATP transporter (GLUCAN2abc)
   ATP [cytosol] + H2O [cytosol] + Beta-1,3/1,4-glucan (Barley, n=6, Glc beta1->3,4 Glc) [extracellular space] -> ADP [cytosol] + H+ [cytosol] + Phosphate [cytosol] + Beta-1,3/1,4-glucan (Barley, n=6, Glc beta1->3,4 Glc) [cytosol]

27. Glucan transport via ATP transporter (GLUCANabc)
   ATP [cytosol] + H2O [cytosol] + Beta-1,3/1,4-glucan (Barley, n=4, Glc beta1->3,4 Glc) [extracellular space] -> ADP [cytosol] + H+ [cytosol] + Phosphate [cytosol] + Beta-1,3/1,4-glucan (Barley, n=4, Glc beta1->3,4 Glc) [cytosol]

28. L glutamate transport via proton symport  reversible (GLUt2r)
   L-Glutamate [extracellular space] + H+ [extracellular space] <-> L-Glutamate [cytosol] + H+ [cytosol]
   Genes: WP_008504780.1

29. Na+/glutamate symport (GLUt4)
   L-Glutamate [extracellular space] + Sodium [extracellular space] -> L-Glutamate [cytosol] + Sodium [cytosol]
   Genes: WP_008504780.1

30. Glycine betaine transport via ABC system (GLYBabc)
   ATP [cytosol] + H2O [cytosol] + Glycine betaine [extracellular space] -> ADP [cytosol] + Glycine betaine [cytosol] + H+ [cytosol] + Phosphate [cytosol]
   Genes: WP_008506862.1 and WP_008506863.1

31. Glycine betaine transport via proton symport, reversible (GLYBt2r)
   Glycine betaine [extracellular space] + H+ [extracellular space] <-> Glycine betaine [cytosol] + H+ [cytosol]

32. Glycerol transport via uniport (facilitated diffusion) (GLYCt1)
   Glycerol [extracellular space] -> Glycerol [cytosol]
   Genes: WP_008508448.1

33. Hexadecanoate transport via proton symport (HDCAt2pp)
   H+ [periplasm] + Hexadecanoate (n-C16:0) [periplasm] -> H+ [cytosol] + Hexadecanoate (n-C16:0) [cytosol]
   Genes: WP_008507049.1

34. Inosine transport in via proton symport (INSt2)
   H+ [extracellular space] + Inosine [extracellular space] -> H+ [cytosol] + Inosine [cytosol]
   Genes: WP_008510257.1

35. Inositol transport in via proton symport (INSTt2)
   H+ [extracellular space] + Myo-Inositol [extracellular space] <-> H+ [cytosol] + Myo-Inositol [cytosol]

36. Lactose transport via PEP:Pyr PTS (LACpts)
   Phosphoenolpyruvate [cytosol] + Lactose [extracellular space] -> Pyruvate [cytosol] + Lactose-6-phosphate [cytosol]

37. Laminoribiose transport via ABC-transporter (LMN2abc)
   ATP [cytosol] + H2O [cytosol] + Laminaribiose [extracellular space] -> ADP [cytosol] + H+ [cytosol] + Phosphate [cytosol] + Laminaribiose [cytosol]

38. L malate reversible transport via proton symport (MALt2r)
   H+ [extracellular space] + L-Malate [extracellular space] <-> H+ [cytosol] + L-Malate [cytosol]
   Genes: WP_008508979.1 or WP_008510084.1

39. MALTHPabc
   ATP [cytosol] + H2O [cytosol] + Maltoheptaose [extracellular space] -> ADP [cytosol] + H+ [cytosol] + Maltoheptaose [cytosol] + Phosphate [cytosol]

40. Mannotetraose transport via ABC transporter (MANTTRabc)
   ATP [cytosol] + H2O [cytosol] + Mannotetraose [extracellular space] -> ADP [cytosol] + H+ [cytosol] + Phosphate [cytosol] + Mannotetraose [cytosol]

41. L-methionine transport via ABC system (METabc)
   ATP [cytosol] + H2O [cytosol] + L-Methionine [extracellular space] -> ADP [cytosol] + H+ [cytosol] + L-Methionine [cytosol] + Phosphate [cytosol]
   Genes: WP_008509873.1 and WP_008509875.1 and WP_040627913.1

42. Magnesium transport via ABC system (MG2abc), EC 3.6.3.2
   ATP [cytosol] + H2O [cytosol] + Magnesium [extracellular space] -> ADP [cytosol] + H+ [cytosol] + Magnesium [cytosol] + Phosphate [cytosol]
   Genes: WP_008513145.1

43. Magnesium transport in/out via permease (no H+) (MGt5)
   Magnesium [extracellular space] -> Magnesium [cytosol]
   Genes: WP_008504290.1 or WP_008509680.1 or WP_008510028.1

44. Manganese transport in via proton symport (MNt2)
   H+ [extracellular space] + Mn2+ [extracellular space] -> H+ [cytosol] + Mn2+ [cytosol]
   Genes: WP_008510212.1 or WP_008510778.1

45. Molybdate transport via ABC system (MOBDabc), EC 3.6.3.29
   ATP [cytosol] + H2O [cytosol] + Molybdate [extracellular space] -> ADP [cytosol] + H+ [cytosol] + Molybdate [cytosol] + Phosphate [cytosol]
   Genes: WP_008510183.1 and WP_008510184.1 and WP_008510185.1

46. Ammonia ireversible transport (periplasm) (NH4tpp_1)
   H+ [periplasm] + Ammonium [periplasm] -> H+ [cytosol] + Ammonium [cytosol]
   Genes: WP_008506241.1

47. Nitrate transport in via nitrite antiport (NO3t7)
   Nitrite [cytosol] + Nitrate [extracellular space] -> Nitrate [cytosol] + Nitrite [extracellular space]

48. Octadecanoate transport via proton symport (OCDCAt2pp)
   H+ [periplasm] + Octadecanoate (n-C18:0) [periplasm] -> H+ [cytosol] + Octadecanoate (n-C18:0) [cytosol]

49. Pdima translocase (PDIMAT)
   Phthiocerol dimycocerosate A (Mtb) [cytosol] -> Phthiocerol dimycocerosate A (Mtb) [extracellular space]

50. Phosphate transport via ABC system (PIabc), EC 3.6.3.27
   ATP [cytosol] + H2O [cytosol] + Phosphate [extracellular space] -> ADP [cytosol] + H+ [cytosol] + 2 Phosphate [cytosol]
   Genes: WP_008513211.1 or (WP_008505266.1 and WP_008505267.1 and WP_008509780.1 and WP_008509784.1)

51. Inorganic diphosphatase (sodium translocation) (PPANA)
   H2O [cytosol] + Sodium [cytosol] + Diphosphate [cytosol] -> H+ [cytosol] + 2 Phosphate [cytosol] + Sodium [extracellular space]
   Genes: WP_008505458.1

52. L-proline transport via ABC system (PROabc)
   ATP [cytosol] + H2O [cytosol] + L-Proline [extracellular space] -> ADP [cytosol] + H+ [cytosol] + Phosphate [cytosol] + L-Proline [cytosol]
   Genes: WP_008506862.1 and WP_008506863.1

53. Raffinose transport in via proton symport (RAFFINt2)
   H+ [extracellular space] + Raffinose [extracellular space] -> H+ [cytosol] + Raffinose [cytosol]

54. Spermidine transport via ABC system (SPMDabc), EC 3.6.3.31
   ATP [cytosol] + H2O [cytosol] + Spermidine [extracellular space] -> ADP [cytosol] + H+ [cytosol] + Phosphate [cytosol] + Spermidine [cytosol]

55. Sulfur diffusion (St)
   Sulfur [extracellular space] <-> Sulfur [cytosol]
   Genes: none (spontaneous)

56. Thiamine transport via ABC system (THMabc)
   ATP [cytosol] + H2O [cytosol] + Thiamin [extracellular space] -> ADP [cytosol] + H+ [cytosol] + Phosphate [cytosol] + Thiamin [cytosol]

57. Thymidine transport in via proton symport (THMDt2)
   H+ [extracellular space] + Thymidine [extracellular space] -> H+ [cytosol] + Thymidine [cytosol]
   Genes: WP_008510257.1

58. Trehalose transport via PEP:Pyr PTS (TREpts), EC 2.7.1.69
   Phosphoenolpyruvate [cytosol] + Trehalose [extracellular space] -> Pyruvate [cytosol] + Alpha,alpha'-Trehalose 6-phosphate [cytosol]

59. Tetradecanoate transport via proton symport (TTDCAt2pp)
   H+ [periplasm] + Tetradecanoate (n-C14:0) [periplasm] -> H+ [cytosol] + Tetradecanoate (n-C14:0) [cytosol]
   Genes: WP_008509601.1

60. Xylotriose ABC transport (XYL3abc)
   ATP [cytosol] + H2O [cytosol] + Xylotriose [extracellular space] -> ADP [cytosol] + H+ [cytosol] + Phosphate [cytosol] + Xylotriose [cytosol]

61. Oligo-xylan ABC transport (XYLANabc)
   ATP [cytosol] + H2O [cytosol] + Xylan (4 backbone units, 1 glcur side chain) [extracellular space] -> ADP [cytosol] + H+ [cytosol] + Phosphate [cytosol] + Xylan (4 backbone units, 1 glcur side chain) [cytosol]

62. Xylobiose ABC transport (XYLBabc)
   ATP [cytosol] + H2O [cytosol] + Xylobiose [extracellular space] -> ADP [cytosol] + H+ [cytosol] + Phosphate [cytosol] + Xylobiose [cytosol]

63. D-xylose transport in via proton symport (XYLt2)
   H+ [extracellular space] + D-Xylose [extracellular space] -> H+ [cytosol] + D-Xylose [cytosol]
   Genes: WP_008512577.1

64. Citrate transport in via Zn complex (CITt15)
   Citrate [extracellular space] + H+ [extracellular space] + Zinc [extracellular space] -> Citrate [cytosol] + H+ [cytosol] + Zinc [cytosol]

65. Zinc transport out via antiport (ZN2t4)
   Zinc [cytosol] + H+ [extracellular space] + Potassium [extracellular space] -> H+ [cytosol] + Potassium [cytosol] + Zinc [extracellular space]
   Genes: WP_008509425.1